Organism: Anopheles merus. Proteins placed by automatic annotation (unreviewed entries).

Other members. Genes: AMEM001316 (A0A182UPA6), AMEM012313 (A0A182VBU4), AMEM012495 (A0A182VC82)

Pathway: protein sumoylation (protein modification) in Anopheles merus.
